One subsystem of 2881271.3 (emmamglass/ProbioticsAndWomensHealth), a genome-scale metabolic model of Faecalibacterium longum CLA-AA-H243: 15 reactions and 17 genes.
The model file names no subsystems; reactions are grouped by the subsystem or pathway that their identifiers have in BiGG, VMH, KEGG or MetaCyc, so a group may be only a fragment of its pathway.
The model names genes by KEGG entries, such as lwl:FHG68_12300. These are probably homologs, not this organism's own genes.

1. Phsophatidyl-L-serine carboxy-lyase, EC 4.1.1.65
   ps_BS + H+ <-> Phosphatidylethanolamine + CO2  (cytosol)
   Genes: lwl:FHG68_12300 or lbj:LBJ_1632 or lbl:LBL_1850

2. S-Adenosyl-L-methionine:phosphatidylethanolamine N-methyltransferase, EC 2.1.1.17
   S-Adenosyl-L-methionine + Phosphatidylethanolamine <-> Phosphatidyl-N-methylethanolamine + S-Adenosyl-homocysteine + H+  (cytosol)
   Genes: dmi:Desmer_1875

3. S-Adenosyl-L-Methionine:Phosphatidyl-N-Dimethylethanolamine N-Methyltransferase, EC 2.1.1.71
   Phosphatidyl-N-dimethylethanolamine + S-Adenosyl-L-methionine <-> Lecithin + S-Adenosyl-homocysteine + H+  (cytosol)
   Genes: dmi:Desmer_1875

4. Phosphatidyl-N-Methylethanolamine N-Methyltransferase, EC 2.1.1.71
   S-Adenosyl-L-methionine + Phosphatidyl-N-methylethanolamine <-> S-Adenosyl-homocysteine + H+ + Phosphatidyl-N-dimethylethanolamine  (cytosol)
   Genes: dmi:Desmer_1875

5. Phosphatidylcholine phosphatidohydrolase, EC 3.1.4.4
   H2O + Lecithin <-> H+ + Choline + 1,2-diacyl-sn-glycerol 3-phosphate  (cytosol)
   Genes: nmv:NITMOv2_2594

6. CTP:phosphatidate cytidyltransferase, EC 2.7.7.41
   1,2-diacyl-sn-glycerol 3-phosphate + CTP <-> CDP-diacylglycerol + PPi  (cytosol)
   Genes: fpr:FP2_05530

7. CDPdiacylglycerol:sn-glycerol-3-phosphate 3-phosphatidyltransferase, EC 2.7.8.5
   Glycerol-3-phosphate + CDP-diacylglycerol <-> CMP + H+ + Phosphatidylglycerophosphate  (cytosol)
   Genes: fpr:FP2_15090

8. Phosphatidylglycerophosphate phosphohydrolase, EC 3.1.3.27
   Phosphatidylglycerophosphate + H2O <-> Phosphate + Phosphatidylglycerol  (cytosol)
   Genes: spg:SpyM3_1587

9. cardiolipin synthase, EC 2.7.8.-
   2 Phosphatidylglycerol <-> Glycerol + Cardiolipin  (cytosol)
   Genes: xph:XppCFBP6546_13635 or fpr:FP2_05150 or asl:Aeqsu_0779 or anr:Ana3638_18280 or fpr:FP2_14560 or fpa:FPR_04140

10. Phosphatidylethanolamine phosphatidohydrolase, EC 3.1.4.4
   H2O + Phosphatidylethanolamine <-> H+ + Aminoethanol + 1,2-diacyl-sn-glycerol 3-phosphate  (cytosol)
   Genes: nmv:NITMOv2_2594

11. Glycerophosphodiester phosphodiesterase (Glycerophosphoethanolamine), EC 3.1.4.2, 3.1.4.46
   Glycerophosphoethanolamine + H2O -> Aminoethanol + H+ + Glycerol-3-phosphate  (cytosol)
   Genes: fpr:FP2_25310 or acac:EYQ97_03840

12. 1.1.1.8-RXN, EC 1.1.1.94
   NAD + Glycerol-3-phosphate <-> NADH + H+ + Glycerone-phosphate  (cytosol)
   Genes: fpr:FP2_29130

13. Glycerol-3-Phosphate Dehydrogenase (Nad(P)+)-(Nadp), EC 1.1.1.94
   NADP + Glycerol-3-phosphate <-> NADPH + H+ + Glycerone-phosphate  (cytosol)
   Genes: fpr:FP2_29130

14. CTP:sn-glycerol-3-phosphate cytidylyltransferase, EC 2.7.7.39
   CTP + Glycerol-3-phosphate <-> CDPglycerol + PPi  (cytosol)

15. Sn-Glycero-3-Phosphocholine Glycerophosphohydrolase, EC 3.1.4.2, 3.1.4.46
   Glycerophosphocholine + H2O -> Choline + H+ + Glycerol-3-phosphate  (cytosol)
   Genes: fpr:FP2_25310 or acac:EYQ97_03840

Subsystem: Glycerophospholipid metabolism